# Mismatch repair - Streptomyces solicathayae
KEGG pathway ssli03430
Organism: Streptomyces solicathayae (Prokaryotes > Bacteria > Actinomycetota > Streptomyces)
The steps and any description are KEGG's general ones. This genome's genes are matched to them by orthology.
Only part of this genome's gene assignments is listed here.
Class: Genetic Information Processing > Replication and repair

DNA mismatch repair (MMR) is a highly conserved biological pathway that plays a key role in maintaining genomic stability. MMR corrects DNA mismatches generated during DNA replication, thereby preventing mutations from becoming permanent in dividing cells. MMR also suppresses homologous recombination and was recently shown to play a role in DNA damage signaling. Defects in MMR are associated with genome-wide instability, predisposition to certain types of cancer including HNPCC, resistance to certain chemotherapeutic agents, and abnormalities in meiosis and sterility in mammalian systems. The Escherichia coli MMR pathway has been extensively studied and is well characterized. In E. coli, the mismatch-activated MutS-MutL-ATP complex licenses MutH to incise the nearest unmethylated GATC sequence. UvrD and an exonuclease generate a gap. This gap is filled by pol III and DNA ligase. The GATC sites are then methylated by Dam. Several human MMR proteins have been identified based on their homology to E. coli MMR proteins. These include human homologs of MutS and MutL. Although E. coli MutS and MutL proteins are homodimers, human MutS and MutL homologs are heterodimers. The role of hemimethylated dGATC sites as a signal for strand discrimination is not conserved from E. coli to human. Human MMR is presumed to be nick-directed in vivo, and is thought to discriminate daughter and template strands using a strand-specific nick.

## Genes
- ligA (R2D22_01180): DNA ligase (NAD+) [K01972; EC 6.5.1.2]
- ligA (R2D22_11235): DNA ligase (NAD+) [K01972; EC 6.5.1.2]
- dnaE (R2D22_27390): DNA polymerase III subunit alpha [K02337; EC 2.7.7.7]
- dnaN (R2D22_11000): DNA polymerase III subunit beta [K02338; EC 2.7.7.7]
- dnaN (R2D22_18365): DNA polymerase III subunit beta [K02338; EC 2.7.7.7]
- R2D22_04525: hypothetical protein [K02342; EC 2.7.7.7]
- xseA (R2D22_13215): exodeoxyribonuclease VII large subunit [K03601; EC 3.1.11.6]
